A KEGG organism pathway
Organism: Streptomyces fradiae (Prokaryotes > Bacteria > Actinomycetota > Streptomyces)
Projected from a reference pathway through KEGG orthologs, so not all of it need apply to this organism.
Only part of this genome's gene assignments is listed here.

Reaction sequence 1:
(1) Acetyl-CoA <=> Acetyl phosphate. Acetyl-CoA + Orthophosphate <=> CoA + Acetyl phosphate (R00230, EC 2.3.1.8). Catalysed by phosphate acetyltransferase: CP974_21670.
(2) Acetyl phosphate <=> Acetate. ATP + Acetate <=> ADP + Acetyl phosphate (R00315, EC 2.7.2.1). Catalysed by acetate kinase: CP974_21665.

Further reactions:
* 2-Oxoglutarate + Taurine => L-Glutamate + Sulfoacetaldehyde. Taurine + 2-Oxoglutarate <=> Sulfoacetaldehyde + L-Glutamate (R01684, EC 2.6.1.55). Catalysed by taurine---2-oxoglutarate transaminase: CP974_16220.
* L-Glutamate => 2-Oxoglutarate. L-Glutamate + NAD+ + H2O <=> 2-Oxoglutarate + Ammonia + NADH + H+ (R00243, EC 1.4.1.2). Catalysed by glutamate dehydrogenase: CP974_11080.
* Taurine => 5-L-Glutamyl-taurine. (5-L-Glutamyl)-peptide + Taurine <=> Peptide + 5-L-Glutamyl-taurine (R01687, EC 2.3.2.2). Catalysed by gamma-glutamyltranspeptidase / glutathione hydrolase: ggt (CP974_26100).
* L-Alanine <=> Pyruvate. L-Alanine + NAD+ + H2O <=> Pyruvate + Ammonia + NADH + H+ (R00396, EC 1.4.1.1). Catalysed by alanine dehydrogenase: ald (CP974_05185).

The pathway described above: Taurine and hypotaurine metabolism - Streptomyces fradiae
KEGG pathway sfb00430
Class: Metabolism > Metabolism of other amino acids

Modules complete in this genome:
* Phosphate acetyltransferase-acetate kinase pathway, acetyl-CoA => acetate (M00579)
